DUMP biosynthesis in Corynebacterium yudongzhengii

Class: Pyrimidine metabolism. Proteins placed by automatic annotation (unreviewed entries).

Sub-pathway: dUMP from dCTP
Step 1 of 1: dCTP deaminase (dUMP-forming) (EC 3.5.4.30). Genes: dcd (DF222_03630, A0A2U1T860)
  dCTP + 2 H2O = dUMP + NH4(+) + diphosphate [RHEA:19205]

Sub-pathway: dUMP from dCTP (dUTP route)
Step 2 of 2: dUTP diphosphatase (EC 3.6.1.23). Genes: dut (DF222_09530, A0A2U1T4W8)
  dUTP + H2O = dUMP + diphosphate + H(+) [RHEA:10248]
